L-valine degradation in Trichophyton violaceum

Class: Amino-acid degradation. Proteins placed by automatic annotation (unreviewed entries).

Member: 3-hydroxyisobutyrate dehydrogenase (EC 1.1.1.31). Genes: A7D00_1340 (A0A178FN84)
  3-hydroxy-2-methylpropanoate + NAD(+) = 2-methyl-3-oxopropanoate + NADH + H(+) [RHEA:17681]
